DUMP biosynthesis in Glossina palpalis gambiensis

Class: Pyrimidine metabolism. Proteins placed by automatic annotation (unreviewed entries).

Sub-pathway: dUMP from dCTP (dUTP route)
Step 2 of 2: dUTP diphosphatase (EC 3.6.1.23). Genes: GPPI008174 (A0A1B0ATP3)
  dUTP + H2O = dUMP + diphosphate + H(+) [RHEA:10248]
